# diclofenac pharmacodynamics pathway

Organism: Rattus rattus
Source: Rat Genome Database Pathway Ontology annotations
Evidence codes: ISO sequence orthology

The pathway of diclofenac-target interaction and of the biochemical or physiological responses to drug. The drug is used for the treatment of various joint diseases and in pain management. Genetic variations can cause differences in the response of the organism to the drug.

Genes annotated directly: ISO from SMPDB (18):
Alox12, Alox12b, Alox15b, Alox5, Ephx2, Ggt1, Gpx1, LOC116890905, LOC116896241, Lta4h, Ltc4s, Prxl2b, Ptgds, Ptges, Ptgis, Ptgs1, Ptgs2, Tbxas1

Identifier: PW:0002087
Parent terms: is a diclofenac drug pathway
